# Phagosome - Entamoeba invadens
KEGG pathway eiv04145
Organism: Entamoeba invadens (Eukaryotes > Protists > Amoebozoa > Entamoeba)
Projected from a reference pathway through KEGG orthologs, so not all of it need apply to this organism.
Class: Cellular Processes > Transport and catabolism

Phagocytosis is the process of taking in relatively large particles by a cell, and is a central mechanism in the tissue remodeling, inflammation, and defense against infectious agents. A phagosome is formed when the specific receptors on the phagocyte surface recognize ligands on the particle surface. After formation, nascent phagosomes progressively acquire digestive characteristics. This maturation of phagosomes involves regulated interaction with the other membrane organelles, including recycling endosomes, late endosomes and lysosomes. The fusion of phagosomes and lysosomes releases toxic products that kill most bacteria and degrade them into fragments. However, some bacteria have strategies to escape the bactericidal mechanisms associated with phagocytosis and survive within host phagocytes.

[Interactions and regulation (reference wiring, genes placed by orthology)]
* EIN_154400 [RAB7A] group (EIN_154400 [RAB7A], EIN_160940 [RAB7A], EIN_186960 [RAB7A], EIN_222060 [RAB7A], EIN_224320 [RAB7A], EIN_253180 [RAB7A], EIN_269830 [RAB7A], EIN_335590 [RAB7A], EIN_344190 [RAB7A], EIN_406050 [RAB7A], EIN_485870 [RAB7A]) binds the complex of EIN_171480 [TUBA]/EIN_404920 [TUBA] + EIN_269110 [TUBB]/EIN_371110 [TUBB].
* EIN_171480 [TUBA]/EIN_404920 [TUBA] binds EIN_269110 [TUBB]/EIN_371110 [TUBB].

[Genes]
* EIN_155740: hypothetical protein [K13505]
* EIN_043190: actin, putative [K05692]
* EIN_054230: actin, putative [K05692]
* EIN_117310: actin, putative [K05692]
* EIN_145800: actin, putative [K05692]
* EIN_145870: actin, putative [K05692]
* EIN_309200: actin, putative [K05692]
* EIN_309760: actin, putative [K05692]
* EIN_369650: actin, putative [K05692]
* EIN_370100: actin, putative [K05692]
* EIN_371380: actin, putative [K05692]
* EIN_372340: actin, putative [K05692]
* EIN_375750: actin, putative [K05692]
* EIN_375820: actin, putative [K05692]
* EIN_376830: actin, putative [K05692]
* EIN_377220: actin, putative [K05692]
* EIN_504880: actin, putative [K05692]
* EIN_082310: phosphatidylinositol-4,5-bisphosphate 3-kinase catalytic subunit beta isoform, putative [K00922; EC 2.7.1.153]
* EIN_133870: phosphatidylinositol 3-kinase, putative [K00922; EC 2.7.1.153]
* EIN_151380: phosphatidylinositol 3-kinase, putative [K00922; EC 2.7.1.153]
* EIN_229690: phosphatidylinositol-4,5-bisphosphate 3-kinase catalytic subunit delta isoform, putative [K00922; EC 2.7.1.153]
* EIN_249470: phosphatidylinositol-4,5-bisphosphate 3-kinase catalytic subunit delta isoform, putative [K00922; EC 2.7.1.153]
* EIN_065210: phosphatidylinositol 3-kinase class, putative [K00914; EC 2.7.1.137]
* EIN_493120: vacuolar ATP synthase subunit B, putative [K02147]
* EIN_173530: vacuolar ATP synthase subunit C, putative [K02148]
* EIN_053520: vacuolar ATP synthase subunit D, putative [K02149]
* EIN_065750: vacuolar ATP synthase subunit E, putative [K02150]
* EIN_377200: vacuolar ATP synthase subunit E, putative [K02150]
* EIN_151900: vacuolar ATP synthase subunit F, putative [K02151]
* EIN_461750: vacuolar ATP synthase subunit G, putative [K02152]
* EIN_172700: vacuolar ATP synthase 98 kDa subunit, putative [K02154]
* EIN_178380: vacuolar proton ATPase, putative [K02154]
* EIN_474330: vacuolar ATP synthase 98 kDa subunit, putative [K02154]
* EIN_403110: vacuolar ATP synthase subunit D, putative [K02146]
* EIN_176560: vacuolar ATP synthase subunit H, putative [K02144]
* EIN_018370: vacuolar ATP synthase 16 kDa proteolipid subunit, putative [K02155]
* EIN_340740: vacuolar ATP synthase 21 kDa proteolipid subunit, putative [K03661]
* EIN_267240: hypothetical protein [K20195]
* EIN_281570: hypothetical protein [K20195]
* EIN_486990: protein SAND, putative [K20195]
* EIN_154400: GTP-binding protein yptV5, putative [K07897; EC 3.6.5.2]
* EIN_160940: hypothetical protein [K07897; EC 3.6.5.2]
* EIN_186960: hypothetical protein [K07897; EC 3.6.5.2]
* EIN_222060: rab7, putative [K07897; EC 3.6.5.2]
* EIN_224320: hypothetical protein [K07897; EC 3.6.5.2]
* EIN_253180: GTP-binding protein YPTC5, putative [K07897; EC 3.6.5.2]
* EIN_269830: GTP-binding protein ypt7, putative [K07897; EC 3.6.5.2]
* EIN_335590: hypothetical protein [K07897; EC 3.6.5.2]
* EIN_344190: hypothetical protein [K07897; EC 3.6.5.2]
* EIN_406050: hypothetical protein [K07897; EC 3.6.5.2]
* EIN_485870: rab7, putative [K07897; EC 3.6.5.2]
* EIN_171480: tubulin alpha-1 chain, putative [K07374]
* EIN_404920: tubulin alpha-1 chain, putative [K07374]
* EIN_269110: tubulin beta-4q chain, putative [K07375]
* EIN_371110: tubulin beta chain, putative [K07375]
* EIN_079450: hypothetical protein [K20179]
* EIN_429610: hypothetical protein [K20179]
* EIN_371480: vacuolar protein sorting-associated protein 33A, putative [K20182]
* EIN_060670: cysteine proteinase 2 precursor, putative [K01365; EC 3.4.22.15]
* EIN_197340: cysteine proteinase 3 precursor, putative [K01365; EC 3.4.22.15]
* EIN_369810: cysteine proteinase 1 precursor, putative [K01365; EC 3.4.22.15]
* EIN_381030: cysteine proteinase 1 precursor, putative [K01365; EC 3.4.22.15]
* EIN_325530: cysteine proteinase 1 precursor, putative [K01371; EC 3.4.22.38]
* EIN_080570: protein transport protein Sec61 subunit alpha isoform, putative [K10956]
* EIN_371600: Calreticulin precursor, putative [K08057]
* EIN_045230: Rho GTPase, putative [K04392]
* EIN_084760: RAC GTPase, putative [K04392]
* EIN_085990: RAC GTPase, putative [K04392]
* EIN_096340: hypothetical protein [K04392]
* EIN_118060: hypothetical protein [K04392]
* EIN_119580: RAC GTPase, putative [K04392]
* EIN_124150: RAC GTPase, putative [K04392]
* EIN_143890: Rho GTPase, putative [K04392]
* EIN_146110: hypothetical protein [K04392]
* EIN_155700: Rho GTPase, putative [K04392]
* EIN_192840: RAC GTPase, putative [K04392]
* EIN_199690: rho family gtpase [K04392]
* EIN_239490: Rho GTPase, putative [K04392]
* EIN_240350: Rho GTPase, putative [K04392]
* EIN_273460: hypothetical protein [K04392]
* EIN_275820: Rho GTPase, putative [K04392]
* EIN_282590: Rho GTPase, putative [K04392]
* EIN_287150: Rho GTPase, putative [K04392]
* EIN_310030: Rho GTPase, putative [K04392]
* EIN_329750: Rho GTPase, putative [K04392]
* EIN_404930: RAC GTPase, putative [K04392]
* EIN_412190: Rho GTPase, putative [K04392]
* EIN_424950: RAC GTPase, putative [K04392]
* EIN_442630: RAC GTPase, putative [K04392]
* EIN_482130: Rho GTPase, putative [K04392]
* EIN_485970: RAC GTPase, putative [K04392]
* EIN_498610: Ras family protein [K04392]
* EIN_510720: Rho GTPase, putative [K04392]
* EIN_042660: Rho GTPase, putative [K07860]
* EIN_089020: hypothetical protein [K07860]
* EIN_135150: hypothetical protein [K08334]
* EIN_403030: hypothetical protein [K08333; EC 2.7.11.1]
* EIN_267660: hypothetical protein [K08341]
* EIN_015420: cysteine protease atg4, putative [K08342; EC 3.4.22.-]
* EIN_056230: hypothetical protein [K08342; EC 3.4.22.-]
* EIN_318600: hypothetical protein [K08339]
* EIN_228670: protein tipD, putative [K17890]
* EIN_087010: autophagy protein, putative [K08337]
* EIN_268330: hypothetical protein [K08343]
* EIN_359340: hypothetical protein [K08515]
* EIN_408250: vesicle-associated membrane protein, putative [K08515]
* EIN_492420: vesicle-associated membrane protein, putative [K08515]
